MapMan bin: RNA biosynthesis > transcriptional regulation > C2C2 transcription factor superfamily
Species: Solanum tuberosum
Database: MapMan bin assignment (PLAZA 5.0)
Identifier: 15.5.1
Parent bin: RNA biosynthesis > transcriptional regulation
Child terms with annotated genes: RNA biosynthesis > transcriptional regulation > C2C2 transcription factor superfamily > transcription factor (BBX-DBB) (8); RNA biosynthesis > transcriptional regulation > C2C2 transcription factor superfamily > transcription factor (BBX-CO) (17); RNA biosynthesis > transcriptional regulation > C2C2 transcription factor superfamily > GATA trancription factor families (29); RNA biosynthesis > transcriptional regulation > C2C2 transcription factor superfamily > transcription factor (YABBY) (7); RNA biosynthesis > transcriptional regulation > C2C2 transcription factor superfamily > transcription factor (DOF) (35)

RNA biosynthesis > transcriptional regulation > C2C2 transcription factor superfamily > transcription factor (BBX-DBB) (8):
BBX22, LOC102578169, LOC102582815, LOC102587821, LOC102590610, LOC102593998, LOC102601030, LOC102606359

RNA biosynthesis > transcriptional regulation > C2C2 transcription factor superfamily > transcription factor (BBX-CO) (17):
- BBX1
- BBX8
- LOC102578395 (zinc finger protein CONSTANS-LIKE 16-like)
- LOC102578495 (zinc finger protein CONSTANS-LIKE 4-like)
- LOC102580320 (zinc finger protein CONSTANS-LIKE 10)
- LOC102582339 (zinc finger protein CONSTANS-LIKE 13)
- LOC102582832 (zinc finger protein CONSTANS-LIKE 5-like)
- LOC102582864 (zinc finger protein CONSTANS-LIKE 16-like)
- LOC102585080 (zinc finger protein CONSTANS-LIKE 4-like)
- LOC102586988 (protein CHLOROPLAST IMPORT APPARATUS 2)
- LOC102587007 (putative zinc finger protein At1g68190)
- LOC102594696 (zinc finger protein CONSTANS-LIKE 12-like)
- LOC102595945 (zinc finger protein CONSTANS-LIKE 16-like)
- LOC102598089 (zinc finger protein CONSTANS-LIKE 2)
- LOC102603812 (zinc finger protein CONSTANS-LIKE 14-like)
- LOC102603868 (zinc finger protein CONSTANS-LIKE 10-like)
- LOC102605364 (protein CHLOROPLAST IMPORT APPARATUS 2-like)

RNA biosynthesis > transcriptional regulation > C2C2 transcription factor superfamily > GATA trancription factor families (29):
LOC102579526, LOC102580058, LOC102580153, LOC102580471, LOC102581535, LOC102581702, LOC102584259, LOC102584615, LOC102584883, LOC102585472, LOC102586505, LOC102586537, LOC102587723, LOC102587834, LOC102587928, LOC102592168, LOC102592300, LOC102592758, LOC102593619, LOC102595859, LOC102596082, LOC102596373, LOC102598680, LOC102599212, LOC102599411,
LOC102603672, LOC102604842, PGSC0003DMG400011579, PGSC0003DMG400027167

RNA biosynthesis > transcriptional regulation > C2C2 transcription factor superfamily > transcription factor (YABBY) (7):
LOC102577797, LOC102578472, LOC102581691, LOC102588691, LOC102597616, LOC102604849, LOC102605344

RNA biosynthesis > transcriptional regulation > C2C2 transcription factor superfamily > transcription factor (DOF) (35):
LOC102578853, LOC102579164, LOC102582118, LOC102582971, LOC102583952, LOC102583986, LOC102584268, LOC102588406, LOC102592238, LOC102592414, LOC102592690, LOC102593793, LOC102595502, LOC102595797, LOC102596859, LOC102597615, LOC102598246, LOC102598708, LOC102598982, LOC102599884, LOC102600000, LOC102601812, LOC102602609, LOC102603307, LOC102603828,
LOC102604286, LOC107057991, LOC107061959, PGSC0003DMG400000441, PGSC0003DMG400005798, PGSC0003DMG400011680, PGSC0003DMG400016116, PGSC0003DMG400021361, PGSC0003DMG400022814, PGSC0003DMG400029191
